MapMan bin: Protein biosynthesis > organelle machinery > mitochondrial ribosome > large ribosomal subunit proteome > component mtRPL2-C-terminal
Species: Lotus japonicus
Database: MapMan bin assignment (PLAZA 5.0)
Identifier: 17.7.1.1.3
Parent bin: Protein biosynthesis > organelle machinery > mitochondrial ribosome > large ribosomal subunit proteome

Genes assigned to this bin (1):
- Lj6g0002539
